long-chain fatty acid activation

Organism: Micromonas pusilla CCMP1545
Source: MpusillaCyc enzyme list, placed on PMN pathways by enzyme name (computationally predicted pathway/genome database)

Steps:
1. a long-chain fatty acid + coenzyme A + ATP => a long-chain fatty acyl-CoA + diphosphate + AMP (EC 6.2.1.3; RXN-7904)
   enzyme: Very long-chain acyl-CoA synthetase, encoded by E_GW1.2.792.1, MICPUC2.EUGENE.0000130354, PM.9_16, MICPUC2.PG.C_10263

Genes (4): E_GW1.2.792.1, MICPUC2.EUGENE.0000130354, PM.9_16, MICPUC2.PG.C_10263

Identifier: PWY-5143
Synonyms: long-chain acyl-CoA synthetase pathway
Pathway class: Metabolite Activation; Fatty Acid and Lipid Biosynthesis
Evidence in the reference record: experimental

Summary (from the reference record of this pathway):
Acyl-CoA synthetases (ACS) are important in intracellular movements of fatty acids. Intracellular membranes are generally barriers of acyl-CoAs, thus fatty acid transport involves the generation of free fatty acids and subsequent activation to acyl-CoAs after crossing the membrane. Acyl-CoAs are substrates for the biosynthesis of seed storage lipids, membrane lipids, wax, cutin and suberin. In plant cells, ACS activity has been detected in plastids, oil bodies, peroxisomes, mitochondria, and the ER. The Arabidopsis genome has nine functional genes encoding acyl-CoA synthetase[PMID 12177484]. Genetic and biochemical evidence have sorted physiological roles for some of them. The plastidial LACS9 contributes to the activation of de novo synthesized fatty acids during their exporting from the chloroplast[PMID 12177483]. LACS6 and LACS7 are peroxisome-localized and are involved in fatty acids beta-oxidation (fatty acid β-oxidation II (peroxisome)) in the peroxisome[PMID 12366803]. LACS2 is required for cutin biosynthesis (cutin biosynthesis). LACS2 was shown to activate the cutin monomer 16-hydroxypalmitate[PMID 14973169]. The resulted 16-hydroxypalmitoyl-CoA is a substrate for the second hydroxylation to yield another cutin monomer 10,16-dihydroxypalmitate.
